MapMan bin: Protein homeostasis > ubiquitin-proteasome system > membrane-associated protein degradation > ER-associated protein degradation (ERAD) > HRD1 E3 ubiquitin ligase complex > E2 ubiquitin-conjugating component Ubc7/13/14
Species: Tarenaya hassleriana
Database: MapMan bin assignment (PLAZA 5.0)
Identifier: 19.2.4.2.1.2
Parent bin: Protein homeostasis > ubiquitin-proteasome system > membrane-associated protein degradation > ER-associated protein degradation (ERAD) > HRD1 E3 ubiquitin ligase complex

Genes assigned to this bin (4):
THA.LOC104814875, THA.LOC104810789, THA.LOC104810022, THA.LOC104799447
